Dimethylallyl diphosphate biosynthesis in Thiobacillus denitrificans ATCC 25259

Class: Isoprenoid biosynthesis. Proteins placed by automatic annotation (unreviewed entries).

Sub-pathway: dimethylallyl diphosphate from (2E)-4-hydroxy-3-methylbutenyl diphosphate
Step 1 of 1: 4-hydroxy-3-methylbut-2-enyl diphosphate reductase (EC 1.17.7.4). Genes: ispH (Tbd_1860, Q3SHS0)
  isopentenyl diphosphate + 2 oxidized [2Fe-2S]-[ferredoxin] + H2O = (2E)-4-hydroxy-3-methylbut-2-enyl diphosphate + 2 reduced [2Fe-2S]-[ferredoxin] + 2 H(+) [RHEA:24488]
  dimethylallyl diphosphate + 2 oxidized [2Fe-2S]-[ferredoxin] + H2O = (2E)-4-hydroxy-3-methylbut-2-enyl diphosphate + 2 reduced [2Fe-2S]-[ferredoxin] + 2 H(+) [RHEA:24825]
